Cysteine biosynthesis in Dietzia timorensis ID05-A0528

Genome GCF_001659785.1 (Actinomycetota); 6 of 8 orthologous groups present.

- CysN, Sulfate adenylyltransferase large subunit (COG2895; EC 2.7.7.4): BJL86_RS12885 (WP_067475214.1, 648 aa)
- CysC, Adenylylsulfate kinase (COG0529; EC 2.7.1.25): BJL86_RS12885 (WP_067475214.1, 648 aa)
- CysH, Phosphoadenylyl sulfate (PAPS) reductase (COG0175; EC 1.8.4.8): BJL86_RS00670 (WP_231887317.1, 281 aa), BJL86_RS12890 (WP_197487597.1, 308 aa)
- CysI, Sulfite reductase beta subunit (hemoprotein) (COG0155; EC 1.8.1.2): BJL86_RS00665 (WP_067478134.1, 563 aa), BJL86_RS08005 (WP_082908290.1, 399 aa)
- CysE, Serine acetyltransferase (COG1045; EC 2.3.1.30): BJL86_RS00805 (WP_067475327.1, 206 aa), BJL86_RS15560 (WP_231887358.1, 278 aa)
- CysK, Cysteine synthase (COG0031; EC 2.5.1.47): BJL86_RS00810 (WP_067475324.1, 311 aa)
Not found in this genome: MET3 (COG2046), CysJ (COG0369)
